Pathway: Alanine, aspartate and glutamate metabolism - Christiangramia sp. OXR-203
KEGG pathway chrn00250
Organism: Christiangramia sp. OXR-203 (Prokaryotes > Bacteria > Bacteroidota > Christiangramia)
Derived from the reference map by orthology, which does not show that the pathway is active here.
Only part of this genome's gene assignments is listed here.
Class: Metabolism > Amino acid metabolism

[Reactions]
- L-Glutamine => Ammonia + L-Glutamate. L-Glutamine + H2O <=> L-Glutamate + Ammonia (R00256, EC 6.3.5.5). Catalysed by carbamoyl-phosphate synthase large subunit: carB (T8I65_09965).
- L-Glutamine => Carbamoyl phosphate. 2 ATP + L-Glutamine + HCO3- + H2O <=> 2 ADP + Orthophosphate + L-Glutamate + Carbamoyl phosphate (R00575, EC 6.3.5.5). Catalysed by carbamoyl-phosphate synthase large subunit: carB.
- L-Aspartate => N-(L-Arginino)succinate. ATP + L-Citrulline + L-Aspartate <=> AMP + Diphosphate + N-(L-Arginino)succinate (R01954, EC 6.3.4.5). Catalysed by argininosuccinate synthase: argG (T8I65_05350).
